Integrated stress response (ISR) signaling pathway - Poecilia formosa (Amazon molly)
KEGG pathway pfor04156
Organism: Poecilia formosa (Amazon molly) (Eukaryotes > Animals > Fishes > other Teleostei)
Genes are placed on KEGG's reference pathway by orthology. The organism may not use every step.
Class: Cellular Processes > Cell growth and death

Genes:
  eif2s1b (103133672): eukaryotic translation initiation factor 2 subunit 1 [K03237]
  eif2s2 (103156039): eukaryotic translation initiation factor 2 subunit 2 isoform X2 [K03238]
  eif2b1 (103151032): translation initiation factor eIF-2B subunit alpha isoform X1 [K03239]
  103138386: translation initiation factor eIF-2B subunit epsilon-like isoform X1 [K03240]
  103138391: translation initiation factor eIF-2B subunit epsilon-like isoform X1 [K03240]
  eif2b3 (103148306): translation initiation factor eIF-2B subunit gamma [K03241]
  eif2s3 (103130050): translation initiation factor 2 subunit 3 [K03242]
  eif2b4 (103138640): translation initiation factor eIF-2B subunit delta isoform X2 [K03680]
  eif2b2 (103138631): translation initiation factor eIF-2B subunit beta [K03754]
  hspa9 (103131840): stress-70 protein, mitochondrial [K04043]
  hspd1 (103156731): 60 kDa heat shock protein, mitochondrial [K04077; EC 5.6.1.7]
  hsp90ab1 (103133694): heat shock protein HSP 90-beta [K04079]
  hsp90aa1.2 (103155532): heat shock protein HSP 90-alpha [K04079]
  hsp90aa1.1 (103155534): heat shock protein HSP 90-alpha 1 [K04079]
  atf4b (103147384): cyclic AMP-dependent transcription factor ATF-4-like isoform X1 [K04374]
  atf4a (103154846): cyclic AMP-dependent transcription factor ATF-4-like [K04374]
  ddit3 (103135803): DNA damage-inducible transcript 3 protein [K04452]
  tnfrsfa (103135859): tumor necrosis factor receptor superfamily member 10B-like isoform X1 [K04722]
  103152816: tumor necrosis factor receptor superfamily member 10B-like isoform X1 [K04722]
  103140626: serine/threonine-protein phosphatase PP1-beta catalytic subunit [K06269; EC 3.1.3.16]
  ppp1caa (103144960): serine/threonine-protein phosphatase alpha-2 isoform-like [K06269; EC 3.1.3.16]
  ppp1cab (103152354): serine/threonine-protein phosphatase alpha-2 isoform-like [K06269; EC 3.1.3.16]
  ppp1cc (103152404): serine/threonine-protein phosphatase PP1-gamma catalytic subunit isoform X1 [K06269; EC 3.1.3.16]
  ppp1cb (103154964): serine/threonine-protein phosphatase PP1-beta catalytic subunit [K06269; EC 3.1.3.16]
  mtor (103142336): serine/threonine-protein kinase mTOR isoform X1 [K07203; EC 2.7.11.1]
  rptor (103133225): regulatory associated protein of mTOR [K07204]
  103136140: glutathione-specific gamma-glutamylcyclotransferase 1-like [K07232; EC 4.3.2.7]
  chac1 (103144192): glutathione-specific gamma-glutamylcyclotransferase 1 [K07232; EC 4.3.2.7]
  chac2 (103145122): putative glutathione-specific gamma-glutamylcyclotransferase 2 [K07232; EC 4.3.2.7]
  mlst8 (103132106): target of rapamycin complex subunit LST8 [K08266]
  103136711: gamma-aminobutyric acid receptor-associated protein-like 1 [K08341]
  gabarap (103137599): gamma-aminobutyric acid receptor-associated protein [K08341]
  gabarapl2 (103142431): gamma-aminobutyric acid receptor-associated protein-like 2 [K08341]
  103153455: gamma-aminobutyric acid receptor-associated protein-like 2 [K08341]
  lonp1 (103130498): lon protease homolog, mitochondrial isoform X1 [K08675; EC 3.4.21.53]
  103133060: eukaryotic translation initiation factor 2-alpha kinase 3-like [K08860; EC 2.7.11.1]
  103149415: eukaryotic translation initiation factor 2-alpha kinase 3-like [K08860; EC 2.7.11.1]
  atf3 (103153726): cyclic AMP-dependent transcription factor ATF-3 [K09032]
  atf5b (103152780): uncharacterized protein LOC103152780 isoform X1 [K09044]
  hspa5 (103150004): 78 kDa glucose-regulated protein [K09490; EC 5.6.1.10]
  telo2 (103156082): telomere length regulation protein [K11137]
  akt1s1 (103144946): proline-rich AKT1 substrate 1 [K16184]
  eif2ak1 (103142740): eukaryotic translation initiation factor 2-alpha kinase 1 isoform X2 [K16194; EC 2.7.11.1]
  eif2ak4 (103136120): eIF-2-alpha kinase GCN2 [K16196; EC 2.7.11.1]
  ppp1r15b (103129724): protein phosphatase 1 regulatory subunit 15B-like [K17558]
  103156571: protein phosphatase 1 regulatory subunit 15B-like [K17558]
  103146013: growth factor receptor-bound protein 10-like isoform X1 [K20064]
  tti1 (103156020): TELO2-interacting protein 1 [K20403]
  fgf21 (103151443): fibroblast growth factor 21 [K22429]
  chchd2 (103155201): coiled-coil-helix-coiled-coil-helix domain-containing protein 2 [K22758]
